One subsystem of EMBL GEMs Thermosyntropha lipolytica DSM 11003, a genome-scale metabolic model of Thermosyntropha lipolytica DSM 11003: 4 reactions and 5 genes.
The model file names no subsystems; reactions are grouped by the subsystem or pathway that their identifiers have in BiGG, VMH, KEGG or MetaCyc, so a group may be only a fragment of its pathway.

1. Malic enzyme (NAD), EC 1.1.1.39
   L-Malate + Nicotinamide adenine dinucleotide -> CO2 + Nicotinamide adenine dinucleotide - reduced + Pyruvate  (cytosol)
   Genes: WP_073089890.1

2. Malic enzyme (NADP), EC 1.1.1.40
   L-Malate + Nicotinamide adenine dinucleotide phosphate -> CO2 + Nicotinamide adenine dinucleotide phosphate - reduced + Pyruvate  (cytosol)
   Genes: WP_073089890.1

3. Inorganic diphosphatase, EC 3.6.1.1
   H2O + Diphosphate -> H+ + 2 Phosphate  (cytosol)
   Genes: WP_073088721.1 or WP_073089064.1 or WP_073089080.1 or WP_073092117.1

4. Inorganic triphosphatase, EC 3.6.1.25
   H2O + Inorganic triphosphate -> H+ + Phosphate + Diphosphate  (cytosol)
   Genes: WP_073089080.1 or WP_073092117.1

Genes: WP_073089890.1, WP_073088721.1, WP_073089064.1, WP_073089080.1, WP_073092117.1

Subsystem: Anaplerotic Reactions